A KEGG organism pathway
Organism: Thermococcus litoralis (Prokaryotes > Archaea > Methanobacteriota > Thermococcus)
Derived from the reference map by orthology, which does not show that the pathway is active here.

## Reactions
D-Ribose 5-phosphate + D-Glyceraldehyde 3-phosphate + L-Glutamine => Pyridoxal phosphate. D-Ribose 5-phosphate + D-Glyceraldehyde 3-phosphate + L-Glutamine <=> Pyridoxal phosphate + L-Glutamate + 3 H2O + Orthophosphate (R10089, EC 4.3.3.6). Catalysed by pyridoxal 5'-phosphate synthase pdxS subunit: OCC_05264; pyridoxal 5'-phosphate synthase pdxT subunit: OCC_05269.
O-Phospho-4-hydroxy-L-threonine => 4-Hydroxy-L-threonine. O-Phospho-4-hydroxy-L-threonine + H2O <=> 4-Hydroxy-L-threonine + Orthophosphate (R05086, EC 4.2.3.1). Catalysed by threonine synthase: OCC_03287, OCC_03447, OCC_05966, OCC_08090, OCC_08110, OCC_14495.

This pathway is Vitamin B6 metabolism - Thermococcus litoralis.
KEGG pathway tlt00750
Class: Metabolism > Metabolism of cofactors and vitamins

## Modules complete in this genome
Pyridoxal phosphate biosynthesis, R5P + glyceraldehyde-3P + glutamine => pyridoxal-P (M00916)
